MapMan bin: Protein modification > phosphorylation > TKL protein kinase superfamily > LRR-VI protein kinase families > protein kinase (LRR-VI-2)
Species: Allium sativum
Database: MapMan bin assignment (PLAZA 5.0)
Identifier: 18.4.1.6.2
Parent bin: Protein modification > phosphorylation > TKL protein kinase superfamily > LRR-VI protein kinase families

Genes assigned to this bin (9):
Asa2G01934, Asa8G02961, Asa7G07390, Asa6G05041, Asa4G02905, Asa3G04826, Asa6G01762, Asa4G05835, Asa7G07389
